Malonyl-CoA biosynthesis in Ancylobacter pratisalsi

Class: Lipid metabolism. Proteins placed by automatic annotation (unreviewed entries).

Sub-pathway: malonyl-CoA from acetyl-CoA
Step 1 of 1: biotin carboxylase (EC 6.3.4.14). Genes: accC (G3A50_01290, A0A6P1YH49)
  N(6)-biotinyl-L-lysyl-[protein] + hydrogencarbonate + ATP = N(6)-carboxybiotinyl-L-lysyl-[protein] + ADP + phosphate + H(+) [RHEA:13501]
Step 1 of 1: acetyl-CoA carboxytransferase (EC 2.1.3.15). Genes: accD (G3A50_09500, A0A6P1YKQ8), accA (G3A50_05665, A0A6P1YLY6)
  N(6)-carboxybiotinyl-L-lysyl-[protein] + acetyl-CoA = N(6)-biotinyl-L-lysyl-[protein] + malonyl-CoA [RHEA:54728]
